Transcriptional regulation by RUNX2

Organism: Mus musculus
Source: Reactome R-MMU-8878166

Inferred computationally, by protein orthology, from the curated human pathway; names of forms and residue numbers follow that pathway's proteins.

Evidence (PubMed): 23403054, 24479521, 22189423, 11230154, 22189971, 11545733, 16115867, 25592647, 15107406, 16000302, 23389849, 24924170, 9182762, 26060017, 18438928, 26967290, 27272193, 21931630, 19179305, 12434156, 21913213, 22422618, 10215629, 26404249, 12000792, 12434152, 10911365, 15703179, 15030764, 10816326, 9794229, 18625716, 27317874, 18767962, 11857736, 19020999, 7891679, 10572046, 17142326

Part of: Generic Transcription Pathway
Child pathways:
- RUNX2 regulates bone development
- Regulation of RUNX2 expression and activity

Steps (the source gives no order; links and order are inferred where one step's product is used by another):

(1) PPM1D dephosphorylates RUNX2
Inputs: p-S432-RUNX2:CBFB + H2O
Outputs: RUNX2:CBFB + PPi
Location: nucleoplasm
Catalyst: PPM1D, protein serine/threonine kinase activity (EC 2.7.11.-)
Where:
  p-S432-RUNX2:CBFB = complex of CBFB, phospho-Runx2 {O-phospho-L-serine at 432}
  RUNX2:CBFB = complex of CBFB, Runx2
Evidence (PubMed): 22065775, 22544321
Followed by: step 2, step 3

(2) CDK4 phosphorylates RUNX2
Inputs: ATP + RUNX2:CBFB
Outputs: ADP + p-S451-RUNX2:CBFB
Location: nucleoplasm
Catalyst: CDK4:CCND1, cyclin-dependent protein serine/threonine kinase activity (active unit: CDK4) (EC 2.7.11.22)
Where:
  p-S451-RUNX2:CBFB = complex of CBFB, phospho-Runx2 {O-phospho-L-serine at 465}
  CDK4:CCND1 = complex of Ccnd1, CDK4
Evidence (PubMed): 19351720, 21984813, 16613857, 12231506, 21913213
Follows, from another pathway: Formation of CDK4/6:CCND complexes (in Cyclin D associated events in G1)

(3) CDK1 phosphorylates RUNX2
Inputs: ATP + RUNX2:CBFB
Outputs: ADP + p-S451-RUNX2:CBFB
Location: nucleoplasm
Catalyst: CCNB1:p-T161-CDK1, cyclin-dependent protein serine/threonine kinase activity (EC 2.7.11.22)
Where:
  CCNB1:p-T161-CDK1 = complex of CCNB1, p-T161-CDK1 (Cdk1)
  p-T161-CDK1 (Cdk1): with O-phospho-L-threonine at 161
Evidence (PubMed): 16407259, 17171635
Follows, from another pathway: Dephosphorylation of nuclear Cyclin B1:phospho-Cdc2 (Thr 14, Tyr15) complexes by Cdc25 phosphatases (in Cyclin A/B1/B2 associated events during G2/M transition)

(4) RUNX2 binds SOX9
Inputs: Runx2 + SOX9
Outputs: RUNX2:SOX9
Location: nucleoplasm
Where:
  RUNX2:SOX9 = complex of Runx2, SOX9
Evidence (PubMed): 17142326

Members (sub-pathways included) (52): Adrm1, Ar, Cbfb, Ccnb1, Ccnd1, Cdk1, Cdk4, Cul1, Ppm1d, Psma1, Psma2, Psma3, Psma4, Psma5, Psma6, Psma7, Psmb1, Psmb2, Psmb3, Psmb4, Psmb5, Psmb6, Psmb7, Psmc1, Psmc2, Psmc3, Psmc4, Psmc5, Psmc6, Psmd1, Psmd11, Psmd12, Psmd13, Psmd14, Psmd2, Psmd3, Psmd6, Psmd7, Psmd8, Rbm14, Rbx1, Rps27a, Runx2, Skp1, Skp2, Smad1, Smad4, Sox9, Stub1, Uba52, Ubb, Ubc